A KEGG organism pathway
Organism: Camelus dromedarius (Arabian camel) (Eukaryotes > Animals > Mammals > Artiodactyla)
The steps and any description are KEGG's general ones. This genome's genes are matched to them by orthology.

## Genes
* DHFR (105084839): dihydrofolate reductase isoform X2 [K00287; EC 1.5.1.3]
* MTHFD1 (105086194): C-1-tetrahydrofolate synthase, cytoplasmic isoform X1 [K00288; EC 1.5.1.5, 3.5.4.9, 6.3.4.3]
* BHMT (105084827): betaine--homocysteine S-methyltransferase 1 [K00544; EC 2.1.1.5]
* MTR (105088821): methionine synthase isoform X1 [K00548; EC 2.1.1.13]
* TYMS (105086192): thymidylate synthase [K00560; EC 2.1.1.45]
* SHMT2 (105098309): serine hydroxymethyltransferase, mitochondrial isoform X1 [K00600; EC 2.1.2.1]
* SHMT1 (105100567): serine hydroxymethyltransferase, cytosolic isoform X1 [K00600; EC 2.1.2.1]
* FPGS (105092597): folylpolyglutamate synthase, mitochondrial isoform X1 [K01930; EC 6.3.2.17]
* MTHFS (105094749): 5-formyltetrahydrofolate cyclo-ligase isoform X1 [K01934; EC 6.3.3.2]
* 105096489: solute carrier organic anion transporter family, member 1B [K05043]
* ABCC1 (105091152): multidrug resistance-associated protein 1 isoform X2 [K05665; EC 7.6.2.3]
* ABCC2 (105084309): ATP-binding cassette, subfamily C (CFTR/MRP), member 2 [K05666]
* ABCC3 (105097731): ATP-binding cassette, subfamily C (CFTR/MRP), member 3 [K05667]
* ABCC5 (105086002): ATP-binding cassette, subfamily C (CFTR/MRP), member 5 [K05668]
* ABCC4 (105089214): multidrug resistance-associated protein 4 isoform X1 [K05673]
* ABCG2 (105091571): ATP-binding cassette sub-family G member 2 isoform X1 [K05681]
* 105091517: MFS transporter, OCT family, solute carrier family 22 (organic anion transporter), member 6 [K08203]
* SLC22A6 (105091518): MFS transporter, OCT family, solute carrier family 22 (organic anion transporter), member 6 [K08203]
* SLC22A8 (105091519): MFS transporter, OCT family, solute carrier family 22 (organic anion transporter), member 8 [K08205]
* 105096710: folate receptor alpha [K13649]
* FOLR1 (105096725): folate receptor beta isoform X3 [K13649]
* SLCO2B1 (105097130): solute carrier organic anion transporter family, member 2B [K14352]
* FOLH1 (105088594): putative N-acetylated-alpha-linked acidic dipeptidase [K14592; EC 3.4.17.21]
* SLC19A1 (105101521): solute carrier family 19 (folate transporter), member 1 [K14609]
* SLC46A1 (105088188): MFS transporter, PCFT/HCP family, solute carrier family 46 (folate transporter), member 1 [K14613]
* MTHFR (105107034): methylenetetrahydrofolate reductase isoform X1 [K25004; EC 1.5.1.53]

This pathway is Folate transport and metabolism - Camelus dromedarius (Arabian camel).
KEGG pathway cdk04981
Class: Organismal Systems > Digestive system
